Pathway: ABC transporters - Nannochloropsis gaditana
KEGG pathway ngd02010
Organism: Nannochloropsis gaditana (Eukaryotes > Protists > Stramenopiles > Eustigmatophytes)
Derived from the reference map by orthology, which does not show that the pathway is active here.
Class: Environmental Information Processing > Membrane transport

Genes
- ABC-2.AB.A (NGA_2076710): antibiotic transport system ATP-binding protein [K05643]
- ABCC1 (NGA_0248610): ATP-binding cassette, subfamily [K05667]
